Tricarboxylic acid cycle in Myroides marinus

Class: Carbohydrate metabolism. Proteins placed by automatic annotation (unreviewed entries).

Sub-pathway: (S)-malate from fumarate
Step 1 of 1: fumarate hydratase (EC 4.2.1.2). Genes: fumC (AV926_14480, A0A163X8E4)
  (S)-malate = fumarate + H2O [RHEA:12460]

Sub-pathway: oxaloacetate from (S)-malate (quinone route)
Step 1 of 1: malate dehydrogenase (quinone) (EC 1.1.5.4). Genes: mqo (AV926_10425, A0A163YTC5)
  (S)-malate + a quinone = a quinol + oxaloacetate [RHEA:46012]

Sub-pathway: isocitrate from oxaloacetate
Step 1 of 2: citrate synthase (unknown stereospecificity) (EC 2.3.3.16); citrate (Si)-synthase (EC 2.3.3.1). Genes: gltA (AV926_16865, A0A165QJJ6)
  oxaloacetate + acetyl-CoA + H2O = citrate + CoA + H(+) [RHEA:16845]
Step 2 of 2: aconitate hydratase (EC 4.2.1.3). Genes: AV926_03240 (A0A164AIS0), acnA (AV926_18210, A0A165Q3S3)
  citrate = D-threo-isocitrate [RHEA:10336]

Sub-pathway: succinate from succinyl-CoA (ligase route)
Step 1 of 1: succinate--CoA ligase (ADP-forming) (EC 6.2.1.5); succinate--CoA ligase (GDP-forming) (EC 6.2.1.4). Genes: sucD (AV926_13630, A0A163XLH4), sucC (AV926_09345, A0A163Z4A1)
  succinate + ATP + CoA = succinyl-CoA + ADP + phosphate [RHEA:17661]
  GTP + succinate + CoA = succinyl-CoA + GDP + phosphate [RHEA:22120]
